Interleukin-2 family signaling

Organism: Gallus gallus
Source: Reactome R-GGA-451927; GO: cytokine-mediated signaling pathway (GO:0019221)

Inferred computationally, by protein orthology, from the curated human pathway; names of forms and residue numbers follow that pathway's proteins.

PMID: 18817510, 19543225, 25200249, 29055036, 16868550

Parent pathway: Signaling by Interleukins
Contains the pathways:
- Interleukin-9 signaling
- Interleukin-2 signaling
- Interleukin receptor SHC signaling
- Interleukin-15 signaling
- Interleukin-21 signaling

Members (sub-pathways included) (33): CSF2RB, GAB2, GHR, GRB2, IL-9, IL15, IL21, IL21R, IL2RA, IL2RB, IL5, IL5RA, IL9R, INPP5D, INPPL1B, JAK1, JAK2, JAK3, PIK3CA, PIK3CD, PIK3R1, PIK3R2, PIK3R3, PTK2B, PTPN6, RCJMB04_1m2, SHC1, SOS1, SOS2, STAT1, STAT3, STAT4, STAT5A